Pectin degradation in Kalmanozyma brasiliensis GHG001

Class: Glycan metabolism. Proteins placed by automatic annotation (unreviewed entries).

Other members. Genes: PSEUBRA_SCAF10g05491 (V5EVP3)
